Organism: Oxynema aestuarii AP17. Proteins placed by automatic annotation (unreviewed entries).

Sub-pathway: glycine from L-serine
Step 1 of 1: glycine hydroxymethyltransferase (EC 2.1.2.1). Genes: glyA (HCG48_20990, A0A6H1U1Q2)
  (6R)-5,10-methylene-5,6,7,8-tetrahydrofolate + glycine + H2O = (6S)-5,6,7,8-tetrahydrofolate + L-serine [RHEA:15481]

Pathway: glycine biosynthesis (amino-acid biosynthesis) in Oxynema aestuarii AP17.
